UDP-alpha-D-glucuronate biosynthesis in Micromonospora halophytica

Class: Nucleotide-sugar biosynthesis. Proteins placed by automatic annotation (unreviewed entries).

Sub-pathway: UDP-alpha-D-glucuronate from UDP-alpha-D-glucose
Step 1 of 1: UDP-glucose 6-dehydrogenase (EC 1.1.1.22). Genes: GA0070560_103298 (A0A1C5H8T3)
  UDP-alpha-D-glucose + 2 NAD(+) + H2O = UDP-alpha-D-glucuronate + 2 NADH + 3 H(+) [RHEA:23596]
